A KEGG organism pathway
Organism: Adhaeretor mobilis (Prokaryotes > Bacteria > Planctomycetota > Adhaeretor)
Genes are placed on KEGG's reference pathway by orthology. The organism may not use every step.

## Reactions
* Squalene <=> Diploptene (R07322, EC 5.4.99.17). Catalysed by squalene-hopene/tetraprenyl-beta-curcumene cyclase: HG15A2_00430, shc (HG15A2_44900).
* Squalene => Diplopterol. Squalene + H2O <=> Diplopterol (R07323, EC 4.2.1.129). Catalysed by squalene-hopene/tetraprenyl-beta-curcumene cyclase: HG15A2_00430, shc.

The pathway described above: Sesquiterpenoid and triterpenoid biosynthesis - Adhaeretor mobilis
KEGG pathway amob00909
Class: Metabolism > Metabolism of terpenoids and polyketides
